Organism: Arabidopsis thaliana
Source: MapMan bin assignment (Mercator4 X4, Ensembl Plants 39)

Genes assigned to this bin (3):
- GALS3 (glycosyltransferase family protein (DUF23))
- GALS2 (glycosyltransferase family protein (DUF23))
- GALS1 (glycosyltransferase family protein (DUF23))

MapMan bin: Cell wall > pectin > rhamnogalacturonan I > synthesis > beta-1,4-galactosyltransferase
Identifier: 21.3.2.1.2
Parent bin: Cell wall > pectin > rhamnogalacturonan I > synthesis
